A KEGG organism pathway
Organism: Streptococcus infantarius subsp. infantarius (Prokaryotes > Bacteria > Bacilli > Streptococcus)
The steps and any description are KEGG's general ones. This genome's genes are matched to them by orthology.

[Reaction sequence 1]
(1) L-Aspartate => Iminoaspartate. L-Aspartate + Oxygen <=> Iminoaspartate + Hydrogen peroxide (R00481, EC 1.4.3.16). Catalysed by L-aspartate oxidase: nadB (Sinf_1654).
(2) Iminoaspartate => Quinolinate. Quinolinate + 2 H2O + Orthophosphate <=> Iminoaspartate + Glycerone phosphate (R04292, EC 2.5.1.72). Catalysed by quinolinate synthase: nadA (Sinf_1655).
(3) Quinolinate => Nicotinate D-ribonucleotide. Nicotinate D-ribonucleotide + Diphosphate + CO2 <=> Quinolinate + 5-Phospho-alpha-D-ribose 1-diphosphate (R03348, EC 2.4.2.19). Catalysed by nicotinate-nucleotide pyrophosphorylase (carboxylating): nadC (Sinf_1653).
(4) Nicotinate D-ribonucleotide <=> Deamino-NAD+. ATP + Nicotinate D-ribonucleotide <=> Diphosphate + Deamino-NAD+ (R03005, EC 2.7.7.18). Catalysed by nicotinate-nucleotide adenylyltransferase: nadD (Sinf_1588).
(5) Deamino-NAD+ => NAD+. ATP + Deamino-NAD+ + Ammonia <=> AMP + Diphosphate + NAD+ (R00189, EC 6.3.1.5). Catalysed by NAD+ synthase: nadE (Sinf_0387).

[Further reactions]
Succinate semialdehyde => Succinate. Succinate semialdehyde + NAD+ + H2O <=> Succinate + NADH + H+ (R00713, EC 1.2.1.16). Catalysed by succinate-semialdehyde dehydrogenase / glutarate-semialdehyde dehydrogenase: Sinf_0693.
Succinate semialdehyde => Succinate. Succinate semialdehyde + NADP+ + H2O <=> Succinate + NADPH + H+ (R00714, EC 1.2.1.16, 1.2.1.79). Catalysed by succinate-semialdehyde dehydrogenase / glutarate-semialdehyde dehydrogenase: Sinf_0693.
Nicotinate D-ribonucleotide <=> Nicotinate. Nicotinate D-ribonucleotide + Diphosphate + ADP + Orthophosphate <=> Nicotinate + 5-Phospho-alpha-D-ribose 1-diphosphate + ATP + H2O + H+ (R01724, EC 6.3.4.21). Catalysed by nicotinate phosphoribosyltransferase: pncB (Sinf_0386).
Nicotinate D-ribonucleoside <=> Nicotinate. Nicotinate D-ribonucleoside + Orthophosphate <=> Nicotinate + alpha-D-Ribose 1-phosphate + H+ (R02295, EC 2.4.2.1). Catalysed by purine-nucleoside phosphorylase: punA (Sinf_0705); purine-nucleoside phosphorylase: deoD (Sinf_0708).
Deamino-NAD+ => Nicotinate D-ribonucleotide. Deamino-NAD+ + H2O <=> AMP + Nicotinate D-ribonucleotide (R03004, EC 3.6.1.22). Catalysed by NAD+ diphosphatase: Sinf_1425.
NAD+ => Nicotinamide D-ribonucleotide. NAD+ + H2O <=> AMP + Nicotinamide D-ribonucleotide (R00103, EC 3.6.1.22). Catalysed by NAD+ diphosphatase: Sinf_1425.
Nicotinamide D-ribonucleotide <=> NAD+. ATP + Nicotinamide D-ribonucleotide <=> Diphosphate + NAD+ (R00137, EC 2.7.7.18). Catalysed by nicotinate-nucleotide adenylyltransferase: nadD.
NAD+ => NADP+. ATP + NAD+ <=> ADP + NADP+ (R00104, EC 2.7.1.23). Catalysed by NAD+ kinase: ppnK (Sinf_0825).
Nicotinamide-beta-riboside <=> Nicotinamide. Nicotinamide-beta-riboside + Orthophosphate <=> Nicotinamide + alpha-D-Ribose 1-phosphate (R02294, EC 2.4.2.1). Catalysed by purine-nucleoside phosphorylase: punA; purine-nucleoside phosphorylase: deoD.

The pathway described above: Nicotinate and nicotinamide metabolism - Streptococcus infantarius subsp. infantarius
KEGG pathway sif00760
Class: Metabolism > Metabolism of cofactors and vitamins

[Modules complete in this genome]
NAD biosynthesis, aspartate => quinolinate => NAD (M00115)
